GMP biosynthesis in Mogibacterium pumilum

Class: Purine metabolism. Proteins placed by automatic annotation (unreviewed entries).

Sub-pathway: GMP from XMP (L-Gln route)
Step 1 of 1: GMP synthase (glutamine-hydrolyzing) (EC 6.3.5.2). Genes: guaA (AXF17_07555, A0A223ATG7)
  XMP + L-glutamine + ATP + H2O = GMP + L-glutamate + AMP + diphosphate + 2 H(+) [RHEA:11680]
